Organism: Medicago truncatula
Source: MapMan bin assignment (PLAZA 5.0)

Genes assigned to this bin (8):
Medtr7g007090, Medtr4g017850, Medtr6g084890, Medtr5g023660, Medtr8g071100, Medtr6g037900, Medtr6g088715, Medtr5g066780

MapMan bin: Chromatin organisation > DNA methylation > RNA-independent DNA methylation > DNA chromomethylase (CMT)
Identifier: 12.5.2.4
Parent bin: Chromatin organisation > DNA methylation > RNA-independent DNA methylation
